Organism: Lactuca sativa
Source: MapMan bin assignment (PLAZA 5.0)

Genes assigned to this bin (2):
- Lsat_1_v5_gn_1_10521
- Lsat_1_v5_gn_5_161480

MapMan bin: Protein modification > phosphorylation > TKL protein kinase superfamily > LRR-X protein kinase families > protein kinase (LRR-Xc)
Identifier: 18.4.1.10.3
Parent bin: Protein modification > phosphorylation > TKL protein kinase superfamily > LRR-X protein kinase families
